Organism: Lonicera japonica
Source: MapMan bin assignment (PLAZA 5.0)

Genes assigned to this bin (5):
Lj3A617T49, Lj3C604T5, Lj4C287T8, Lj7A246T30, Lj7C681T5

MapMan bin: Cytoskeleton organisation > plastid movement > actin stability co-factor (PMIR)
Identifier: 20.5.5
Parent bin: Cytoskeleton organisation > plastid movement
